Vesicle trafficking > ER export trafficking > Coat protein II (COPII) coatomer machinery > coat protein complex > scaffolding component Sec31
Pisum sativum, MapMan bin assignment (PLAZA 5.0)

Identifier: 22.1.1.1.2
Parent bin: Vesicle trafficking > ER export trafficking > Coat protein II (COPII) coatomer machinery > coat protein complex

Genes assigned to this bin (6):
- Psat3g152440
- Psat5g216200
- Psat6g024720
- Psat7g013920
- Psat7g158440
- Psat7g222680
